Organism: Kluyvera cryocrescens. Proteins placed by automatic annotation (unreviewed entries).

Member: molybdopterin synthase (EC 2.8.1.12). Genes: moaE (NCTC12993_02200, A0A2X3EE41)
  2 [molybdopterin-synthase sulfur-carrier protein]-C-terminal-Gly-aminoethanethioate + cyclic pyranopterin phosphate + H2O = molybdopterin + 2 [molybdopterin-synthase sulfur-carrier protein]-C-terminal Gly-Gly + 2 H(+) [RHEA:26333]
Member: molybdopterin adenylyltransferase (EC 2.7.7.75). Genes: mog_2 (NCTC12993_04591, A0A485BEE3)
  molybdopterin + ATP + H(+) = adenylyl-molybdopterin + diphosphate [RHEA:31331]
Member: molybdopterin molybdotransferase (EC 2.10.1.1). Genes: moeA_2 (NCTC12993_07714, A0A485D5D1), moeA_1 (NCTC12993_07713, A0A485D5H3)
  adenylyl-molybdopterin + molybdate = Mo-molybdopterin + AMP + H(+) [RHEA:35047]
Member: cyclic pyranopterin monophosphate synthase (EC 4.6.1.17). Genes: moaC (NCTC12993_02202, A0A2X3E8H4)
  (8S)-3',8-cyclo-7,8-dihydroguanosine 5'-triphosphate = cyclic pyranopterin phosphate + diphosphate [RHEA:49580]
Other members. Genes: moaD (NCTC12993_02201, A0A2X3EK31)

Pathway: molybdopterin biosynthesis (cofactor biosynthesis) in Kluyvera cryocrescens.
